Organism: Brachypodium distachyon
Source: MapMan bin assignment (PLAZA 5.0)

Genes assigned to this bin (1):
- LOC100846179 (TORTIFOLIA1-like protein 1)

MapMan bin: Cytoskeleton organisation > microtubular network > microtubule dynamics > microtubule growth pause state regulator (SPR2)
Identifier: 20.1.5.3
Parent bin: Cytoskeleton organisation > microtubular network > microtubule dynamics
